A KEGG organism pathway
Organism: Salimicrobium jeotgali (Prokaryotes > Bacteria > Bacilli > Salimicrobium)
Projected from a reference pathway through KEGG orthologs, so not all of it need apply to this organism.

Reactions
4-Aminobutanoate <=> Succinate semialdehyde. 4-Aminobutanoate + 2-Oxoglutarate <=> Succinate semialdehyde + L-Glutamate (R01648, EC 2.6.1.19). Catalysed by 4-aminobutyrate aminotransferase: AAV35_002865.
L-Glutamate <=> Ammonia + 2-Oxoglutarate. L-Glutamate + NAD+ + H2O <=> 2-Oxoglutarate + Ammonia + NADH + H+ (R00243, EC 1.4.1.2). Catalysed by glutamate dehydrogenase: AAV35_006040.
L-Glutamate <=> Ammonia + 2-Oxoglutarate. L-Glutamate + NADP+ + H2O <=> 2-Oxoglutarate + Ammonia + NADPH + H+ (R00248, EC 1.4.1.13, 1.4.1.4). Catalysed by glutamate dehydrogenase (NADP+): AAV35_002805; glutamate synthase (NADPH) large chain: AAV35_009615; glutamate synthase (NADPH) small chain: AAV35_009610.
L-Glutamine + 2-Oxoglutarate => L-Glutamate. 2 L-Glutamate + NADP+ <=> L-Glutamine + 2-Oxoglutarate + NADPH + H+ (R00114, EC 1.4.1.13). Catalysed by glutamate synthase (NADPH) large chain: AAV35_009615; glutamate synthase (NADPH) small chain: AAV35_009610.
L-Glutamate => L-Glutamine. ATP + L-Glutamate + Ammonia <=> ADP + Orthophosphate + L-Glutamine (R00253, EC 6.3.1.2). Catalysed by glutamine synthetase: AAV35_006710.
L-Glutamine => Ammonia + L-Glutamate. L-Glutamine + H2O <=> L-Glutamate + Ammonia (R00256, EC 3.5.1.2, 6.3.5.5). Catalysed by carbamoyl-phosphate synthase large subunit: AAV35_001555, AAV35_002525, AAV35_007385; carbamoyl-phosphate synthase small subunit: AAV35_001550, AAV35_007390; phosphoribosylformylglycinamidine synthase subunit PurQ / glutaminase: AAV35_010685.
L-Glutamine => Carbamoyl phosphate. 2 ATP + L-Glutamine + HCO3- + H2O <=> 2 ADP + Orthophosphate + L-Glutamate + Carbamoyl phosphate (R00575, EC 6.3.5.5). Catalysed by carbamoyl-phosphate synthase large subunit: AAV35_001555, AAV35_002525, AAV35_007385; carbamoyl-phosphate synthase small subunit: AAV35_001550, AAV35_007390.
2-Oxoglutaramate => 2-Oxoglutarate. 2-Oxoglutaramate + H2O <=> 2-Oxoglutarate + Ammonia (R00269, EC 3.5.1.3). Catalysed by omega-amidase: AAV35_004335.
L-Glutamine => D-Glucosamine 6-phosphate. L-Glutamine + D-Fructose 6-phosphate <=> L-Glutamate + D-Glucosamine 6-phosphate (R00768, EC 2.6.1.16). Catalysed by glutamine---fructose-6-phosphate transaminase (isomerizing): AAV35_012350.
L-Glutamine => 5-Phosphoribosylamine. 5-Phosphoribosylamine + Diphosphate + L-Glutamate <=> L-Glutamine + 5-Phospho-alpha-D-ribose 1-diphosphate + H2O (R01072, EC 2.4.2.14). Catalysed by amidophosphoribosyltransferase: AAV35_010675.
(S)-1-Pyrroline-5-carboxylate <=> L-Glutamate. (S)-1-Pyrroline-5-carboxylate + NAD+ + 2 H2O <=> L-Glutamate + NADH + H+ (R00707, EC 1.2.1.88). Catalysed by 1-pyrroline-5-carboxylate dehydrogenase: AAV35_010445.
(S)-1-Pyrroline-5-carboxylate <=> L-Glutamate. (S)-1-Pyrroline-5-carboxylate + NADP+ + 2 H2O <=> L-Glutamate + NADPH + H+ (R00708, EC 1.2.1.88). Catalysed by 1-pyrroline-5-carboxylate dehydrogenase: AAV35_010445.
Pyruvate => L-Alanine. L-Alanine + NAD+ + H2O <=> Pyruvate + Ammonia + NADH + H+ (R00396, EC 1.4.1.1). Catalysed by alanine dehydrogenase: AAV35_001235.
2-Oxosuccinamate => Oxaloacetate. 2-Oxosuccinamate + H2O <=> Oxaloacetate + Ammonia (R00348, EC 3.5.1.3). Catalysed by omega-amidase: AAV35_004335.
L-Aspartate <=> Oxaloacetate. L-Aspartate + 2-Oxoglutarate <=> Oxaloacetate + L-Glutamate (R00355, EC 2.6.1.1). Catalysed by aspartate aminotransferase: AAV35_006245.
L-Asparagine => L-Aspartate. L-Asparagine + H2O <=> L-Aspartate + Ammonia (R00485, EC 3.5.1.1). Catalysed by L-asparaginase: AAV35_006050.
L-Aspartate => Fumarate. L-Aspartate <=> Fumarate + Ammonia (R00490, EC 4.3.1.1). Catalysed by aspartate ammonia-lyase: AAV35_010925.
L-Aspartate <=> D-Aspartate (R00491, EC 5.1.1.13). Catalysed by aspartate racemase: AAV35_008080.
L-Aspartate <=> L-Asparagine. ATP + L-Aspartate + L-Glutamine + H2O <=> AMP + Diphosphate + L-Asparagine + L-Glutamate (R00578, EC 6.3.5.4). Catalysed by asparagine synthase (glutamine-hydrolysing): AAV35_002660.
L-Aspartate => N6-(1,2-Dicarboxyethyl)-AMP. GTP + IMP + L-Aspartate <=> GDP + Orthophosphate + N6-(1,2-Dicarboxyethyl)-AMP (R01135, EC 6.3.4.4). Catalysed by adenylosuccinate synthase: AAV35_000205.
N6-(1,2-Dicarboxyethyl)-AMP => Fumarate. N6-(1,2-Dicarboxyethyl)-AMP <=> Fumarate + AMP (R01083, EC 4.3.2.2). Catalysed by adenylosuccinate lyase: AAV35_010700.
L-Aspartate => N-Carbamoyl-L-aspartate. Carbamoyl phosphate + L-Aspartate <=> Orthophosphate + N-Carbamoyl-L-aspartate (R01397, EC 2.1.3.2). Catalysed by aspartate carbamoyltransferase catalytic subunit: AAV35_007400.
L-Aspartate => N-(L-Arginino)succinate. ATP + L-Citrulline + L-Aspartate <=> AMP + Diphosphate + N-(L-Arginino)succinate (R01954, EC 6.3.4.5). Catalysed by argininosuccinate synthase: AAV35_010070.
N-(L-Arginino)succinate => Fumarate. N-(L-Arginino)succinate <=> Fumarate + L-Arginine (R01086, EC 4.3.2.1). Catalysed by argininosuccinate lyase: AAV35_010065.

Other genes on the map
AAV35_012105: glutaminase

The pathway described above: Alanine, aspartate and glutamate metabolism - Salimicrobium jeotgali
KEGG pathway sje00250
Class: Metabolism > Amino acid metabolism
